Dafachronic acid biosynthesis in Plasmodiophora brassicae

Class: Steroid hormone biosynthesis. Proteins placed by automatic annotation (unreviewed entries).

Member: cholesterol 7-desaturase (EC 1.14.19.21). Genes: PBRA_006376 (A0A0G4ISR0)
  cholesterol + NADPH + O2 + H(+) = 7-dehydrocholesterol + NADP(+) + 2 H2O [RHEA:45024]
  cholesterol + NADH + O2 + H(+) = 7-dehydrocholesterol + NAD(+) + 2 H2O [RHEA:51644]
